Organism: Mesorhizobium australicum. Proteins placed by automatic annotation (unreviewed entries).

Sub-pathway: 5-phospho-alpha-D-ribose 1-diphosphate from D-ribose 5-phosphate (route I)
Step 1 of 1: ribose-phosphate diphosphokinase (EC 2.7.6.1). Genes: prs (SAMN02982922_4325, A0A1X7PHQ1)
  D-ribose 5-phosphate + ATP = 5-phospho-alpha-D-ribose 1-diphosphate + AMP + H(+) [RHEA:15609]

Sub-pathway: 5-phospho-alpha-D-ribose 1-diphosphate from D-ribose 5-phosphate (route II)
Step 3 of 3: ribose 1,5-bisphosphate phosphokinase (EC 2.7.4.23). Genes: phnN (SAMN02982922_1466, A0A1X7NB88)
  alpha-D-ribose 1,5-bisphosphate + ATP = 5-phospho-alpha-D-ribose 1-diphosphate + ADP [RHEA:20109]

Not placed at a step:
Member: phosphopentomutase (EC 5.4.2.7). Genes: deoB (SAMN02982922_1527, A0A1X7NAG0)
  2-deoxy-alpha-D-ribose 1-phosphate = 2-deoxy-D-ribose 5-phosphate [RHEA:27658]
  alpha-D-ribose 1-phosphate = D-ribose 5-phosphate [RHEA:18793]

Pathway: 5-phospho-alpha-D-ribose 1-diphosphate biosynthesis (metabolic intermediate biosynthesis) in Mesorhizobium australicum.
